# Chromatin organisation > post-translational histone modification > histone arginine methylation > histone methylase (PRMT1)

Organism: Medicago truncatula
Source: MapMan bin assignment (PLAZA 5.0)

Genes assigned to this bin (1):
- Medtr6g091770

Identifier: 12.3.4.1
Parent bin: Chromatin organisation > post-translational histone modification > histone arginine methylation
